# Degradation of flavonoids - Ornithinimicrobium cryptoxanthini
KEGG pathway ocp00946
Organism: Ornithinimicrobium cryptoxanthini (Prokaryotes > Bacteria > Actinomycetota > Ornithinimicrobium)
Derived from the reference map by orthology, which does not show that the pathway is active here.
Class: Metabolism > Biosynthesis of other secondary metabolites

Reactions
Daidzin => Daidzein. Daidzin + H2O <=> Daidzein + beta-D-Glucose (R13051, EC 3.2.1.21). Catalysed by beta-glucosidase: NF557_08745; beta-glucosidase: NF557_06735.
Genistin => Genistein. Genistin + H2O <=> Genistein + beta-D-Glucose (R13052, EC 3.2.1.21). Catalysed by beta-glucosidase: NF557_08745; beta-glucosidase: NF557_06735.
Isoquercitrin => Quercetin. Isoquercitrin + H2O <=> Quercetin + beta-D-Glucose (R13065, EC 3.2.1.21). Catalysed by beta-glucosidase: NF557_08745; beta-glucosidase: NF557_06735.
Naringenin 7-O-beta-D-glucoside => Naringenin. Naringenin 7-O-beta-D-glucoside + H2O <=> Naringenin + beta-D-Glucose (R13081, EC 3.2.1.21). Catalysed by beta-glucosidase: NF557_08745; beta-glucosidase: NF557_06735.
